Organism: Mycolicibacterium brisbanense. Proteins placed by automatic annotation (unreviewed entries).

Member: mannonate dehydratase (EC 4.2.1.8). Genes: B8R4I4
  D-mannonate = 2-dehydro-3-deoxy-D-gluconate + H2O [RHEA:20097]

Pathway: pentose and glucuronate interconversion (carbohydrate metabolism) in Mycolicibacterium brisbanense.
